# Protein homeostasis > ubiquitin-proteasome system > N-degron pathways > Pro/N-degron pathway > GID ubiquitination complex > N-recognin component GID4/GID10

Organism: Populus trichocarpa
Source: MapMan bin assignment (PLAZA 5.0)

Genes assigned to this bin (1):
- LOC7486521 (uncharacterized LOC7486521)

Identifier: 19.2.1.3.1.4
Parent bin: Protein homeostasis > ubiquitin-proteasome system > N-degron pathways > Pro/N-degron pathway > GID ubiquitination complex
